Pathway: ABC transporters - Acholeplasma laidlawii
KEGG pathway acl02010
Organism: Acholeplasma laidlawii (Prokaryotes > Bacteria > Mycoplasmatota > Acholeplasma)
Projected from a reference pathway through KEGG orthologs, so not all of it need apply to this organism.
Class: Environmental Information Processing > Membrane transport

Interactions and regulation (reference wiring, genes placed by orthology)
  Orthophosphate is linked to the complex of pstB + pstA + pstC + pstS (relation type not given).
  Spermidine/Putrescine is linked to the complex of ACL_0471 [potA]/ACL_1283 [potA] + ACL_0472 [potB]/ACL_1284 [potB] + ACL_0473 [potC]/ACL_1285 [potC] + ACL_0474 [potD]/ACL_1286 [potD] (relation type not given).
  L-Arginine/L-Lysine/L-Histidine is linked to the complex of ACL_0649 [artP] + ACL_0650 [artQ] + ACL_0651 [artR] (relation type not given).
  Ciprofloxacin/Norfloxacin/Moxifloxacin is linked to the complex of ACL_0775 [fluoroquinolone transport system ATP-binding protein] + ACL_0774 [fluoroquinolone transport system permease protein] + ACL_0773 [fluoroquinolone transport system permease protein] (relation type not given).
  Maltose/Maltodextrin is linked to ACL_0668 [msmX]/ACL_1413 [msmX] (relation type not given).
  Galactose oligosaccharide/Cyclomaltodextrin/Maltodextrin is linked to the complex of ACL_0668 [msmX]/ACL_1413 [msmX] + ACL_0659 [ganQ] + ACL_0660 [ganP] + ACL_0661 [cycB] (relation type not given).
  L-Lysine is linked to the complex of ACL_1250 [lysY] + ACL_1251 [lysX1] (relation type not given).
  L-Valine/L-Leucine/L-Isoleucine is linked to the complex of ACL_0500 [livF] + ACL_0499 [livG] + ACL_0498 [livM] + ACL_0497 [livH] + ACL_0501 [livK] (relation type not given).
  Melibiose/Raffinose/Isomaltotriose is linked to ACL_0668 [msmX]/ACL_1413 [msmX] (relation type not given).
  Mannitol/D-Sorbitol is linked to ACL_0668 [msmX]/ACL_1413 [msmX] (relation type not given).
  D-Methionine is linked to the complex of ACL_1001 [metN] + ACL_1002 [metI] + ACL_1003 [metQ] (relation type not given).
  Sucrose/Maltose/alpha,alpha-Trehalose is linked to ACL_0668 [msmX]/ACL_1413 [msmX] (relation type not given).
  Oligopeptide is linked to the complex of ACL_1219 [oppF] + ACL_1220 [oppD] + ACL_1221 [oppC] + ACL_1222 [oppB] + ACL_1223 [oppA] (relation type not given).
  N-Acetyl-D-glucosamine is linked to the complex of ACL_1066 [ngcG] + ACL_1067 [ngcF] + ACL_1068 [ngcE] (relation type not given).
  Cellobiose is linked to the complex of ACL_0668 [msmX]/ACL_1413 [msmX] + ACL_0038 [cebG] + ACL_0037 [cebF] + ACL_0036 [cebE] (relation type not given).
  alpha-1,5-L-Arabinobiose/alpha-1,5-L-Arabinotriose/alpha-1,5-L-Arabinotetraose is linked to ACL_0668 [msmX]/ACL_1413 [msmX] (relation type not given).
  Chitobiose is linked to ACL_0668 [msmX]/ACL_1413 [msmX] (relation type not given).
  D-Glucose/D-Mannose is linked to ACL_0668 [msmX]/ACL_1413 [msmX] (relation type not given).
  Adenosine/Inosine/Uridine is linked to the complex of ACL_0387 [bmpA] + ACL_0390 [nupC] + ACL_0389 [nupB] (relation type not given).
  Zinc cation is linked to the complex of ACL_1099 [znuC] + ACL_1098 [znuB] + ACL_1100 [znuA] (relation type not given).
  Biotin is linked to birA (relation type not given).
  Biotin is linked to the complex of ACL_0125 [ecfT] + ACL_0123 [ecfA1] + birA + ACL_0124 [ecfA2] (relation type not given).

Genes
  ACL_0474: ABC-type transport system, ligand-binding component [K11069]
  ACL_1286: ABC-type transport system, substrate-binding component [K11069]
  ACL_0473: ABC-type transport system, permease component [K11070]
  ACL_1285: ABC-type transport system, permease component [K11070]
  ACL_0472: ABC-type transport system, permease component [K11071]
  ACL_1284: ABC-type transport system, permease component [K11071]
  ACL_0471: ABC-type transport system, ATPase component [K11072; EC 7.6.2.11]
  ACL_1283: ABC-type transport system, ATPase component [K11072; EC 7.6.2.11]
  ACL_0668: ABC-type transport system, ATPase component [K10112; EC 7.5.2.-]
  ACL_1413: ABC-type transport system, ATPase component [K10112; EC 7.5.2.-]
  ACL_0661: ABC-type transport system, ligand-binding component [K15770]
  ACL_0660: ABC-type transport system, permease component [K15771]
  ACL_0659: ABC-type transport system, permease component [K15772]
  ACL_1068: ABC-type transport system, substrate-binding component [K10200]
  ACL_1067: ABC-type transport system, permease component [K10201]
  ACL_1066: ABC-type transport system, permease component [K10202]
  ACL_0036: hypothetical protein [K10240]
  ACL_0037: ABC-type transport system, permease component [K10241]
  ACL_0038: ABC-type transport system, permease component [K10242]
  ACL_0387: hypothetical surface-anchored protein [K07335]
  ACL_0389: ABC-type transport system, permease component [K23535]
  ACL_0390: ABC-type transport system, permease component [K23536]
  pstS (ACL_1303): ABC-type transport system, substrate-binding component [K02040]
  pstC (ACL_1302): ABC-type transport system, permease component [K02037]
  pstA (ACL_1301): ABC-type transport system, permease component [K02038]
  pstB (ACL_1300): ABC-type transport system, ATPase component [K02036; EC 7.3.2.1]
  ACL_0649: ABC-type transport system, substrate-binding component [K23059]
  ACL_0650: ABC-type transport system, permease component [K17077]
  ACL_0651: ABC-type transport system, ATP-binding component [K23060; EC 7.4.2.1]
  ACL_1251: ABC-type transport system, substrate-binding and permease component [K17073]
  ACL_1250: ABC-type transport system, ATPase component [K17076]
  ACL_0501: ABC-type transport system, ligand-binding component [K01999]
  ACL_0497: ABC-type transport system, permease component [K01997]
  ACL_0498: ABC-type transport system, permease component [K01998]
  ACL_0499: ABC-type transport system, ATP-binding component [K01995]
  ACL_0500: ABC-type transport system, ATP-binding component [K01996]
  ACL_1003: ABC-type transport system, substrate-binding component [K02073]
  ACL_1002: ABC-type transport system, permease component [K02072]
  ACL_1001: ABC-type transport system, ATPase component [K02071]
  ACL_1223: ABC-type transport system, substrat-binding component [K15580]
  ACL_1222: ABC-type transport system, permease component [K15581]
  ACL_1221: ABC-type transport system, permease component [K15582]
  ACL_1220: ABC-type transport system, ATPase component [K15583]
  ACL_1219: ABC-type transport system, ATPase component [K10823]
  ACL_1100: ABC-type transport system, substrate-binding protein [K09815]
  ACL_1098: ABC-type transport system, permease component [K09816]
  ACL_1099: ABC-type transport system, ATPase component [K09817; EC 7.2.2.20]
  birA (ACL_0466): biotin-[acetyl-CoA-carboxylase] ligase [K03523]
  ACL_0125: ABC-type transport system, permease component [K16785]
  ACL_0123: ABC-type transport system, ATPase component [K16786; EC 7.-.-.-]
  ACL_0124: ABC-type transport system, ATPase component [K16787; EC 7.-.-.-]
  ACL_1304: integral membrane protein [K11051]
  ACL_1305: ABC-type transport system, ATPase component [K11050]
  ACL_0773: ABC-type transport system, permease component [K16905]
  ACL_0774: ABC-type transport system, permease component [K16906]
  ACL_0775: ABC-type transport system, ATPase component [K16907; EC 7.6.2.-]
  ACL_0889: ABC-type transport system, permease and ATPase components [K18889]
  ACL_0994: ABC-type transport system, permease and ATPase components [K18889]
  ACL_0888: ABC-type transport system, permease and ATPase components [K18890]
  ACL_0993: ABC-type transport system, permease and ATPase components [K18890]
  ACL_0417: ABC-type transport system, permease and ATP-binding components [K18887]
  ACL_0845: ABC-type transport system, permease and ATPase components [K18887]
  ACL_1238: ABC-type transport system, permease and ATPase components [K18887]
  ACL_0418: ABC-type transport system, permease and ATP-binding components [K18888]
  ACL_0844: ABC-type transport system, permease and ATPase components [K18888]
  ACL_0941: ABC-type transport system, permease and ATPase components [K18888]
  ACL_1237: ABC-type transport system, permease and ATPase components [K18888]
